AGORA2 Achromobacter xylosoxidans NCTC10807: Transport, periplasmatic (part 2 of 2)
Organism: Achromobacter xylosoxidans NCTC10807
295 reactions.

146. Glycylleucine diffusion extracellular to periplasm (GLYLEUtex)
   Glycylleucine [extracellular space] <-> Glycylleucine [periplasm]

147. Transport of Glycylleucine by the Apical Pept1 Amino Acid Transporters, periplasmatic (GLYLEUPEPT1tcpp)
   Glycylleucine [periplasm] + H+ [periplasm] -> Glycylleucine [cytosol] + H+ [cytosol]

148. Glycyl-L-methionine diffusion extracellular to periplasm (GLYMETtex)
   Glycyl-L-methionine [extracellular space] <-> Glycyl-L-methionine [periplasm]

149. Glycyl-L-methionine transport via ABC system, periplasmatic (GLYMETabcpp)
   ATP [cytosol] + Glycyl-L-methionine [periplasm] + H2O [cytosol] -> ADP [cytosol] + Glycyl-L-methionine [cytosol] + H+ [cytosol] + phosphate [cytosol]

150. Glycylphenylalanine diffusion extracellular to periplasm (GLYPHEtex)
   Glycylphenylalanine [extracellular space] <-> Glycylphenylalanine [periplasm]

151. Glycyl-L-phenylalanine transport via ABC system, periplasmatic (GLYPHEabcpp)
   ATP [cytosol] + Glycylphenylalanine [periplasm] + H2O [cytosol] -> ADP [cytosol] + Glycylphenylalanine [cytosol] + H+ [cytosol] + phosphate [cytosol]

152. Glycylproline diffusion extracellular to periplasm (GLYPROtex)
   Glycylproline [extracellular space] <-> Glycylproline [periplasm]

153. Glycyl-L-proline transport via ABC system, periplasmatic (GLYPROabcpp)
   ATP [cytosol] + Glycylproline [periplasm] + H2O [cytosol] -> ADP [cytosol] + Glycylproline [cytosol] + H+ [cytosol] + phosphate [cytosol]

154. Glycyl-L-tyrosine diffusion extracellular to periplasm (GLYTYRtex)
   Glycyl-L-tyrosine [extracellular space] <-> Glycyl-L-tyrosine [periplasm]

155. Glycyl-L-tyrosine transport via ABC system, periplasmatic (GLYTYRabcpp)
   ATP [cytosol] + Glycyl-L-tyrosine [periplasm] + H2O [cytosol] -> ADP [cytosol] + Glycyl-L-tyrosine [cytosol] + H+ [cytosol] + phosphate [cytosol]

156. Water diffusion extracellular to periplasm (H2Otex)
   H2O [extracellular space] <-> H2O [periplasm]

157. H2O Transport via Diffusion, periplasmatic (H2Otpp)
   H2O [periplasm] <-> H2O [cytosol]

158. Hexadecanoate (n-C16:0) diffusion extracellular to periplasm (HDCAtex)
   Hexadecanoate (n-C16:0) [extracellular space] <-> Hexadecanoate (n-C16:0) [periplasm]

159. Hexadecanoate transport via proton symport, periplasmatic (HDCAt2pp)
   H+ [periplasm] + Hexadecanoate (n-C16:0) [periplasm] -> H+ [cytosol] + Hexadecanoate (n-C16:0) [cytosol]

160. hexanesulfonate diffusion extracellular to periplasm (HEXStex)
   hexanesulfonate [extracellular space] <-> hexanesulfonate [periplasm]

161. hexanesulfonate transport via ABC system, periplasmatic (HEXSabcpp)
   ATP [cytosol] + H2O [cytosol] + hexanesulfonate [periplasm] -> ADP [cytosol] + H+ [cytosol] + hexanesulfonate [cytosol] + phosphate [cytosol]

162. Mercury (Hg+2) ABC transporter, periplasmatic (HG2abcpp)
   ATP [cytosol] + H2O [cytosol] + Hg2+ [cytosol] -> ADP [cytosol] + H+ [cytosol] + Hg2+ [periplasm] + phosphate [cytosol]

163. Hg2+ diffusion extracellular to periplasm (HG2tex)
   Hg2+ [extracellular space] <-> Hg2+ [periplasm]

164. L-histidine diffusion extracellular to periplasm (HIS_Ltex)
   L-histidine [extracellular space] <-> L-histidine [periplasm]

165. L-histidine reversible transport via proton symport, periplasmatic (HISt2rpp)
   H+ [periplasm] + L-histidine [periplasm] <-> H+ [cytosol] + L-histidine [cytosol]

166. Hypoxanthine diffusion extracellular to periplasm (HXANtex)
   Hypoxanthine [extracellular space] <-> Hypoxanthine [periplasm]

167. Hypoxanthine Transport, periplasmatic (HYXNtpp)
   Hypoxanthine [periplasm] <-> Hypoxanthine [cytosol]

168. proton diffusion extracellular to periplasm (Htex)
   H+ [extracellular space] <-> H+ [periplasm]

169. L-isoleucine diffusion extracellular to periplasm (ILE_Ltex)
   L-isoleucine [extracellular space] <-> L-isoleucine [periplasm]

170. L-isoleucine transport via ABC system, periplasmatic (ILEabcpp)
   ATP [cytosol] + H2O [cytosol] + L-isoleucine [periplasm] -> ADP [cytosol] + H+ [cytosol] + L-isoleucine [cytosol] + phosphate [cytosol]

171. L-isoleucine reversible transport via proton symport, periplasmatic (ILEt2rpp)
   H+ [periplasm] + L-isoleucine [periplasm] <-> H+ [cytosol] + L-isoleucine [cytosol]

172. Isethionic acid diffusion extracellular to periplasm (ISETACtex)
   Isethionic acid [extracellular space] <-> Isethionic acid [periplasm]

173. isethionate transport via ABC system, periplasmatic (ISETACabcpp)
   ATP [cytosol] + H2O [cytosol] + Isethionic acid [periplasm] -> ADP [cytosol] + H+ [cytosol] + Isethionic acid [cytosol] + phosphate [cytosol]

174. Isovalerate, 3-Methylbutanoate diffusion extracellular to periplasm (ISOVALtex)
   Isovalerate, 3-Methylbutanoate [extracellular space] <-> Isovalerate, 3-Methylbutanoate [periplasm]

175. Isovalerate transport via proton symport, periplasmatic (ISOVALt2rpp)
   H+ [periplasm] + Isovalerate, 3-Methylbutanoate [periplasm] <-> H+ [cytosol] + Isovalerate, 3-Methylbutanoate [cytosol]

176. D-lactate diffusion extracellular to periplasm (LAC_Dtex)
   D-lactate [extracellular space] <-> D-lactate [periplasm]

177. D-Lactate Transport via Proton Symport, periplasmatic (D_LACt2pp)
   H+ [periplasm] + D-lactate [periplasm] <-> H+ [cytosol] + D-lactate [cytosol]

178. L-lactate diffusion extracellular to periplasm (LAC_Ltex)
   L-lactate [extracellular space] <-> L-lactate [periplasm]

179. L-Lactate Reversible Transport via Proton Symport, periplasmatic (L_LACt2rpp)
   H+ [periplasm] + L-lactate [periplasm] <-> H+ [cytosol] + L-lactate [cytosol]

180. L-cysteate(1-) diffusion extracellular to periplasm (LCYSTtex)
   L-cysteate(1-) [extracellular space] <-> L-cysteate(1-) [periplasm]

181. L-cysteate transport via ABC system, periplasmatic (LCYSTabcpp)
   L-cysteate(1-) [periplasm] + ATP [cytosol] + H2O [cytosol] -> L-cysteate(1-) [cytosol] + ADP [cytosol] + H+ [cytosol] + phosphate [cytosol]

182. L-leucine diffusion extracellular to periplasm (LEU_Ltex)
   L-leucine [extracellular space] <-> L-leucine [periplasm]

183. L-leucine transport via ABC system, periplasmatic (LEUabcpp)
   ATP [cytosol] + H2O [cytosol] + L-leucine [periplasm] -> ADP [cytosol] + H+ [cytosol] + L-leucine [cytosol] + phosphate [cytosol]

184. L-lysine diffusion extracellular to periplasm (LYS_Ltex)
   L-lysine [extracellular space] <-> L-lysine [periplasm]

185. L-lysine reversible transport via proton symport, periplasmatic (LYSt2rpp)
   H+ [periplasm] + L-lysine [periplasm] <-> H+ [cytosol] + L-lysine [cytosol]

186. L-lysine transport out via proton antiport (cytoplasm to extracellular), periplasmatic (LYSt3pp)
   H+ [periplasm] + L-lysine [cytosol] -> H+ [cytosol] + L-lysine [periplasm]

187. Maltose diffusion extracellular to periplasm (MALTtex)
   Maltose [extracellular space] <-> Maltose [periplasm]

188. maltose transport via ABC system, periplasmatic (MALTabcpp), EC 3.6.3.19
   ATP [cytosol] + H2O [cytosol] + Maltose [periplasm] -> ADP [cytosol] + H+ [cytosol] + Maltose [cytosol] + phosphate [cytosol]

189. maltose transport via PEP:Pyr PTS, periplasmatic (MALTptspp)
   Maltose [periplasm] + Phosphoenolpyruvate [cytosol] -> Maltose 6-phosphate [cytosol] + Pyruvate [cytosol]

190. (S)-malate(2-) diffusion extracellular to periplasm (MAL_Ltex)
   L-malate [extracellular space] <-> L-malate [periplasm]

191. L-malate reversible transport via proton symport, periplasmatic (MALt2rpp)
   H+ [periplasm] + L-malate [periplasm] <-> H+ [cytosol] + L-malate [cytosol]

192. D-Mannose diffusion extracellular to periplasm (MANtex)
   D-Mannose [extracellular space] <-> D-Mannose [periplasm]

193. D-mannose transport via PEP:Pyr PTS, periplasmatic (MANptspp)
   D-Mannose [periplasm] + Phosphoenolpyruvate [cytosol] -> D-Mannose 6-phosphate [cytosol] + Pyruvate [cytosol]

194. L-methionyl-L-alanine diffusion extracellular to periplasm (METALAtex)
   L-methionyl-L-alanine [extracellular space] <-> L-methionyl-L-alanine [periplasm]

195. L-methionyl-L-alanine transport via ABC system, periplasmatic (METALAabcpp)
   ATP [cytosol] + H2O [cytosol] + L-methionyl-L-alanine [periplasm] -> ADP [cytosol] + H+ [cytosol] + L-methionyl-L-alanine [cytosol] + phosphate [cytosol]

196. L-methionine-R-sulfoxide diffusion extracellular to periplasm (METSOX_R_Ltex)
   L-methionine-R-sulfoxide [extracellular space] <-> L-methionine-R-sulfoxide [periplasm]

197. L-methionine R-oxide transport via ABC system, periplasmatic (METSOX2abcpp)
   ATP [cytosol] + H2O [cytosol] + L-methionine-R-sulfoxide [periplasm] -> ADP [cytosol] + H+ [cytosol] + L-methionine-R-sulfoxide [cytosol] + phosphate [cytosol]

198. L-Methionine Sulfoxide diffusion extracellular to periplasm (METSOX_S_Ltex)
   L-Methionine Sulfoxide [extracellular space] <-> L-Methionine Sulfoxide [periplasm]

199. L-methionine S-oxide transport via ABC system, periplasmatic (METSOX1abcpp)
   ATP [cytosol] + H2O [cytosol] + L-Methionine Sulfoxide [periplasm] -> ADP [cytosol] + H+ [cytosol] + L-Methionine Sulfoxide [cytosol] + phosphate [cytosol]

200. D-Methionine diffusion extracellular to periplasm (MET_Dtex)
   D-Methionine [extracellular space] <-> D-Methionine [periplasm]

201. D-methionine transport via ABC system, periplasmatic (METDabcpp)
   ATP [cytosol] + H2O [cytosol] + D-Methionine [periplasm] -> ADP [cytosol] + H+ [cytosol] + D-Methionine [cytosol] + phosphate [cytosol]

202. L-methionine diffusion extracellular to periplasm (MET_Ltex)
   L-methionine [extracellular space] <-> L-methionine [periplasm]

203. L-methionine transport via ABC system, periplasmatic (METabcpp)
   ATP [cytosol] + H2O [cytosol] + L-methionine [periplasm] -> ADP [cytosol] + H+ [cytosol] + L-methionine [cytosol] + phosphate [cytosol]

204. magnesium diffusion extracellular to periplasm (MG2tex)
   magnesium [extracellular space] <-> magnesium [periplasm]

205. magnesium transport via ABC system, periplasmatic (MG2abcpp)
   ATP [cytosol] + H2O [cytosol] + magnesium [periplasm] -> ADP [cytosol] + H+ [cytosol] + magnesium [cytosol] + phosphate [cytosol]

206. magnesium transport in/out via permease (no H+), periplasmatic (MGt5pp)
   magnesium [cytosol] <-> magnesium [periplasm]

207. Mn2+ diffusion extracellular to periplasm (MN2tex)
   Mn2+ [extracellular space] <-> Mn2+ [periplasm]

208. manganese transport in via proton symport, periplasmatic (MNt2pp)
   H+ [periplasm] + Mn2+ [periplasm] -> H+ [cytosol] + Mn2+ [cytosol]

209. D-Mannitol diffusion extracellular to periplasm (MNLtex)
   D-Mannitol [extracellular space] <-> D-Mannitol [periplasm]

210. mannitol transport via PEP:Pyr PTS, periplasmatic (MNLptspp)
   D-Mannitol [periplasm] + Phosphoenolpyruvate [cytosol] -> D-Mannitol 1-phosphate [cytosol] + Pyruvate [cytosol]

211. 3-(n-Morpholino)Propanesulfonic Acid diffusion extracellular to periplasm (MOPStex)
   3-(n-Morpholino)Propanesulfonic Acid [extracellular space] <-> 3-(n-Morpholino)Propanesulfonic Acid [periplasm]

212. MOPS transport via ABC system, periplasmatic (MOPSabcpp)
   ATP [cytosol] + H2O [cytosol] + 3-(n-Morpholino)Propanesulfonic Acid [periplasm] -> ADP [cytosol] + H+ [cytosol] + 3-(n-Morpholino)Propanesulfonic Acid [cytosol] + phosphate [cytosol]

213. Menaquinone 7 diffusion extracellular to periplasm (MQN7tex)
   Menaquinone 7 [extracellular space] <-> Menaquinone 7 [periplasm]

214. Menaquinone secretion (menaquinone 7), periplasmatic (MK7tepp)
   Menaquinone 7 [periplasm] -> Menaquinone 7 [cytosol]

215. methanesulfonate diffusion extracellular to periplasm (MSO3tex)
   methanesulfonate [extracellular space] <-> methanesulfonate [periplasm]

216. methanesulfonate transport via ABC system (periplasm), periplasmatic (MSO3abcpp)
   ATP [cytosol] + H2O [cytosol] + methanesulfonate [periplasm] -> ADP [cytosol] + H+ [cytosol] + methanesulfonate [cytosol] + phosphate [cytosol]

217. Nitrous oxide diffusion extracellular to periplasm (N2Otex)
   Nitrous oxide [extracellular space] <-> Nitrous oxide [periplasm]

218. Sodium diffusion extracellular to periplasm (NA1tex)
   Sodium [extracellular space] <-> Sodium [periplasm]

219. Sodium Proton Antiporter (H:Na Is 1:1), periplasmatic (NAt3_1pp)
   H+ [periplasm] + Sodium [cytosol] <-> H+ [cytosol] + Sodium [periplasm]

220. Transport of Ammonium ion, periplasmatic (NH4tbpp)
   Ammonium [periplasm] <-> Ammonium [cytosol]

221. Ammonium diffusion extracellular to periplasm (NH4tex)
   Ammonium [extracellular space] <-> Ammonium [periplasm]

222. Nitrite diffusion extracellular to periplasm (NO2tex)
   Nitrite [extracellular space] <-> Nitrite [periplasm]

223. nitrite transport in via proton symport, reversible, periplasmatic (NO2t2rpp)
   H+ [periplasm] + Nitrite [periplasm] <-> H+ [cytosol] + Nitrite [cytosol]

224. Nitrate diffusion extracellular to periplasm (NO3tex)
   Nitrate [extracellular space] <-> Nitrate [periplasm]

225. nitrate transport via ABC system, periplasmatic (NO3abcpp), EC 3.6.3.26
   ATP [cytosol] + H2O [cytosol] + Nitrate [periplasm] -> ADP [cytosol] + H+ [cytosol] + Nitrate [cytosol] + phosphate [cytosol]

226. nitrate transport in via proton symport, periplasmatic (NO3t2pp)
   H+ [periplasm] + Nitrate [periplasm] -> H+ [cytosol] + Nitrate [cytosol]

227. Nitric oxide diffusion extracellular to periplasm (NOtex)
   Nitric oxide [extracellular space] <-> Nitric oxide [periplasm]

228. O2 transport in via diffusion, periplasmatic (O2t5ipp)
   O2 [periplasm] -> O2 [cytosol]

229. O2 diffusion extracellular to periplasm (O2tex)
   O2 [extracellular space] <-> O2 [periplasm]

230. octadecanoate (n-C18:0) diffusion extracellular to periplasm (OCDCAtex)
   octadecanoate (n-C18:0) [extracellular space] <-> octadecanoate (n-C18:0) [periplasm]

231. Octadecanoate transport via proton symport, periplasmatic (OCDCAt2pp)
   H+ [periplasm] + octadecanoate (n-C18:0) [periplasm] -> H+ [cytosol] + octadecanoate (n-C18:0) [cytosol]

232. Oxalate secretion by diffusion, periplasmatic (OXAtepp)
   oxalate(2-) [cytosol] -> oxalate(2-) [periplasm]

233. oxalate(2-) diffusion extracellular to periplasm (OXAtex)
   oxalate(2-) [extracellular space] <-> oxalate(2-) [periplasm]

234. phenylacetate diffusion extracellular to periplasm (PACtex)
   phenylacetate [extracellular space] <-> phenylacetate [periplasm]

235. phenylacetate transport in via proton symporter, periplasmatic (PACt2rpp)
   H+ [periplasm] + phenylacetate [periplasm] <-> H+ [cytosol] + phenylacetate [cytosol]

236. Lead diffusion extracellular to periplasm (PBtex)
   Lead [extracellular space] <-> Lead [periplasm]

237. Lead (Pb+2) ABC transporter, periplasmatic (PBtpp)
   ATP [cytosol] + H2O [cytosol] + Lead [cytosol] -> ADP [cytosol] + H+ [cytosol] + Lead [periplasm] + phosphate [cytosol]

238. Protoheme diffusion extracellular to periplasm (PHEMEtex)
   Protoheme [extracellular space] <-> Protoheme [periplasm]

239. Heme transport via ABC system, periplasmatic (HEMEtipp)
   ATP [cytosol] + H2O [cytosol] + Protoheme [periplasm] -> ADP [cytosol] + H+ [cytosol] + Protoheme [cytosol] + phosphate [cytosol]

240. L-phenylalanine diffusion extracellular to periplasm (PHE_Ltex)
   L-phenylalanine [extracellular space] <-> L-phenylalanine [periplasm]

241. L-phenylalanine reversible transport via proton symport, periplasmatic (PHEt2rpp)
   H+ [periplasm] + L-phenylalanine [periplasm] <-> H+ [cytosol] + L-phenylalanine [cytosol]

242. keto-phenylpyruvate diffusion extracellular to periplasm (PHPYRtex)
   keto-phenylpyruvate [extracellular space] <-> keto-phenylpyruvate [periplasm]

243. Phenylpyruvate transport in via proton symport reversible, periplasmatic (PHPYRt2rpp)
   H+ [periplasm] + keto-phenylpyruvate [periplasm] <-> H+ [cytosol] + keto-phenylpyruvate [cytosol]

244. phosphate transport via ABC system, periplasmatic (PIabcpp)
   ATP [cytosol] + H2O [cytosol] + phosphate [periplasm] -> ADP [cytosol] + H+ [cytosol] + 2 phosphate [cytosol]

245. PIt6b irreversible, periplasmatic (PIt6bipp)
   H+ [periplasm] + phosphate [periplasm] -> H+ [cytosol] + phosphate [cytosol]

246. PIt7ir, periplasmatic (PIt7irpp)
   3 Sodium [periplasm] + phosphate [periplasm] -> 3 Sodium [cytosol] + phosphate [cytosol]

247. hydrogenphosphate diffusion extracellular to periplasm (PItex)
   phosphate [extracellular space] <-> phosphate [periplasm]

248. Propionate transport via proton symport reversible, periplasmatic (PPAt2rpp)
   H+ [cytosol] + Propionate [cytosol] <-> H+ [periplasm] + Propionate [periplasm]

249. propionate diffusion extracellular to periplasm (PPAtex)
   Propionate [extracellular space] <-> Propionate [periplasm]

250. Diphosphate export via proton symport, periplasmatic (PPIt2epp)
   H+ [cytosol] + Diphosphate [cytosol] -> H+ [periplasm] + Diphosphate [periplasm]

251. Diphosphate diffusion extracellular to periplasm (PPItex)
   Diphosphate [extracellular space] <-> Diphosphate [periplasm]

252. L-proline diffusion extracellular to periplasm (PRO_Ltex)
   L-proline [extracellular space] <-> L-proline [periplasm]

253. Transport of Proline via Pat4, periplasmatic (PROPAT4tepp)
   L-proline [periplasm] <-> L-proline [cytosol]

254. L-proline transport via ABC system, periplasmatic (PROabcpp)
   ATP [cytosol] + H2O [cytosol] + L-proline [periplasm] -> ADP [cytosol] + H+ [cytosol] + phosphate [cytosol] + L-proline [cytosol]

255. L proline transport in via proton symport, periplasmatic (PROt2pp)
   H+ [periplasm] + L-proline [periplasm] -> H+ [cytosol] + L-proline [cytosol]

256. Putrescine diffusion extracellular to periplasm (PTRCtex)
   Putrescine [extracellular space] <-> Putrescine [periplasm]

257. Putrescine-ABC transport, periplasmatic (PTRCabcpp), EC 3.6.3.31
   ATP [cytosol] + H2O [cytosol] + Putrescine [periplasm] -> ADP [cytosol] + H+ [cytosol] + phosphate [cytosol] + Putrescine [cytosol]

258. Salicin diffusion extracellular to periplasm (SALCNtex)
   Salicin [extracellular space] <-> Salicin [periplasm]

259. salicin transport via PEP:Pyr PTS, periplasmatic (SALCptspp)
   Phosphoenolpyruvate [cytosol] + Salicin [periplasm] -> Pyruvate [cytosol] + Salicin 6-phosphate [cytosol]

260. D-glucitol diffusion extracellular to periplasm (SBT_Dtex)
   D-glucitol [extracellular space] <-> D-glucitol [periplasm]

261. D sorbitol transport via PEPPyr PTS, periplasmatic (SBTptspp)
   Phosphoenolpyruvate [cytosol] + D-glucitol [periplasm] -> Pyruvate [cytosol] + D-Sorbitol 6-phosphate [cytosol]

262. L-serine diffusion extracellular to periplasm (SER_Ltex)
   L-serine [extracellular space] <-> L-serine [periplasm]

263. L-serine reversible transport via proton symport, periplasmatic (SERt2rpp)
   H+ [periplasm] + L-serine [periplasm] <-> H+ [cytosol] + L-serine [cytosol]

264. sulfate diffusion extracellular to periplasm (SO4tex)
   sulfate [extracellular space] <-> sulfate [periplasm]

265. sulfate transport in via proton symport, periplasmatic (SO4t2pp)
   H+ [periplasm] + sulfate [periplasm] <-> H+ [cytosol] + sulfate [cytosol]

266. sulfate transport via ABC system, periplasmatic (SULabcpp), EC 3.6.3.25
   ATP [cytosol] + H2O [cytosol] + sulfate [periplasm] -> ADP [cytosol] + H+ [cytosol] + phosphate [cytosol] + sulfate [cytosol]

267. Spermidine diffusion extracellular to periplasm (SPMDtex)
   Spermidine [extracellular space] <-> Spermidine [periplasm]

268. spermidine transport via ABC system, periplasmatic (SPMDabcpp), EC 3.6.3.31
   ATP [cytosol] + H2O [cytosol] + Spermidine [periplasm] -> ADP [cytosol] + H+ [cytosol] + phosphate [cytosol] + Spermidine [cytosol]

269. Succinate diffusion extracellular to periplasm (SUCCtex)
   Succinate [extracellular space] <-> Succinate [periplasm]

270. succinate transport via proton symport, periplasmatic (SUCCt2rpp)
   H+ [periplasm] + Succinate [periplasm] <-> H+ [cytosol] + Succinate [cytosol]

271. Sucrose diffusion extracellular to periplasm (SUCRtex)
   Sucrose [extracellular space] <-> Sucrose [periplasm]

272. sucrose transport via PEP:Pyr PTS, periplasmatic (SUCptspp)
   Phosphoenolpyruvate [cytosol] + Sucrose [periplasm] -> Pyruvate [cytosol] + Sucrose 6-phosphate [cytosol]

273. sulfoacetate diffusion extracellular to periplasm (SULFACtex)
   sulfoacetate [extracellular space] <-> sulfoacetate [periplasm]

274. sulfoacetate transport via ABC system, periplasmatic (SULFACabcpp)
   ATP [cytosol] + H2O [cytosol] + sulfoacetate [periplasm] -> ADP [cytosol] + H+ [cytosol] + phosphate [cytosol] + sulfoacetate [cytosol]

275. Taurine diffusion extracellular to periplasm (TAURtex)
   Taurine [extracellular space] <-> Taurine [periplasm]

276. taurine transport via ABC system, periplasmatic (TAURabcpp), EC 3.6.3.36
   ATP [cytosol] + H2O [cytosol] + Taurine [periplasm] -> ADP [cytosol] + H+ [cytosol] + phosphate [cytosol] + Taurine [cytosol]

277. Thiamin diffusion extracellular to periplasm (THMtex)
   Thiamin [extracellular space] <-> Thiamin [periplasm]

278. Thiamine Transport in via Proton Antiport, periplasmatic (THMt3pp)
   H+ [cytosol] + Thiamin [periplasm] <-> H+ [periplasm] + Thiamin [cytosol]

279. Trimethylamine N-oxide diffusion extracellular to periplasm (TMAOtex)
   Trimethylamine N-oxide [extracellular space] <-> Trimethylamine N-oxide [periplasm]

280. trimethylamine diffusion extracellular to periplasm (TMAtex)
   trimethylamine [extracellular space] <-> trimethylamine [periplasm]

281. Trehalose diffusion extracellular to periplasm (TREtex)
   Trehalose [extracellular space] <-> Trehalose [periplasm]

282. trehalose transport via PEP:Pyr PTS, periplasmatic (TREptspp), EC 2.7.1.69
   Phosphoenolpyruvate [cytosol] + Trehalose [periplasm] -> Pyruvate [cytosol] + alpha,alpha-Trehalose 6-phosphate [cytosol]

283. thiosulfate(2-) diffusion extracellular to periplasm (TSULtex)
   thiosulfate(2-) [extracellular space] <-> thiosulfate(2-) [periplasm]

284. thiosulfate transport via ABC system, periplasmatic (TSULabcpp), EC 3.6.3.25
   ATP [cytosol] + H2O [cytosol] + thiosulfate(2-) [periplasm] -> ADP [cytosol] + H+ [cytosol] + phosphate [cytosol] + thiosulfate(2-) [cytosol]

285. tetradecanoate (n-C14:0) diffusion extracellular to periplasm (TTDCAtex)
   tetradecanoate (n-C14:0) [extracellular space] <-> tetradecanoate (n-C14:0) [periplasm]

286. Tetradecanoate transport via proton symport, periplasmatic (TTDCAt2pp)
   H+ [periplasm] + tetradecanoate (n-C14:0) [periplasm] -> H+ [cytosol] + tetradecanoate (n-C14:0) [cytosol]

287. uracil diffusion extracellular to periplasm (URAtex)
   uracil [extracellular space] <-> uracil [periplasm]

288. uracil transport in via proton symport, periplasmatic (URAt2pp)
   H+ [periplasm] + uracil [periplasm] -> H+ [cytosol] + uracil [cytosol]

289. L-valine diffusion extracellular to periplasm (VAL_Ltex)
   L-valine [extracellular space] <-> L-valine [periplasm]

290. L-valine transport via ABC system, periplasmatic (VALabcpp)
   ATP [cytosol] + H2O [cytosol] + L-valine [periplasm] -> ADP [cytosol] + H+ [cytosol] + phosphate [cytosol] + L-valine [cytosol]

291. L-valine reversible transport via proton symport, periplasmatic (VALt2rpp)
   H+ [periplasm] + L-valine [periplasm] <-> H+ [cytosol] + L-valine [cytosol]

292. Xanthine diffusion extracellular to periplasm (XANtex)
   Xanthine [extracellular space] <-> Xanthine [periplasm]

293. xanthine transport in via proton symport, periplasmatic (XANt2pp)
   H+ [periplasm] + Xanthine [periplasm] -> H+ [cytosol] + Xanthine [cytosol]

294. aldehydo-D-xylose diffusion extracellular to periplasm (XYL_Dtex)
   aldehydo-D-xylose [extracellular space] <-> aldehydo-D-xylose [periplasm]

295. D-xylose transport via ABC system, periplasmatic (XYLabcpp)
   ATP [cytosol] + H2O [cytosol] + aldehydo-D-xylose [periplasm] -> ADP [cytosol] + H+ [cytosol] + phosphate [cytosol] + aldehydo-D-xylose [cytosol]